Protein modification > glycosylation > N-linked glycosylation > dolichol-phosphate-linked oligosaccharide precursor assembly > beta-1,4-mannosyl-transferase (ALG1)
Zea mays, MapMan bin assignment (PLAZA 5.0)

Identifier: 18.1.1.4.3
Parent bin: Protein modification > glycosylation > N-linked glycosylation > dolichol-phosphate-linked oligosaccharide precursor assembly

Genes assigned to this bin (1):
- LOC100282626 (beta-1,4-mannosyltransferase)
